Pathway: Starch and sucrose metabolism - Dolichospermum sp. UHCC 0315A
KEGG pathway dou00500
Organism: Dolichospermum sp. UHCC 0315A (Prokaryotes > Bacteria > Cyanobacteriota > Dolichospermum)
Derived from the reference map by orthology, which does not show that the pathway is active here.
Class: Metabolism > Carbohydrate metabolism

Glycogen biosynthesis, glucose-1P => glycogen/starch (module M00854, complete in this genome)
(1) D-Glucose 1-phosphate => UDP-glucose. Reaction R00289. No gene is listed for this step.
(2) UDP-glucose => Amylose. Reaction R00292. No gene is listed for this step.
(3) From the substrate of step 1: D-Glucose 1-phosphate => ADP-glucose. ATP + D-Glucose 1-phosphate <=> Diphosphate + ADP-glucose (R00948, EC 2.7.7.27). Catalysed by glucose-1-phosphate adenylyltransferase: glgC (BMF77_02459).
(4) ADP-glucose => Amylose. ADP-glucose + Amylose <=> ADP + Amylose (R02421, EC 2.4.1.21). Catalysed by starch synthase: glgA (BMF77_02494).
(5) Amylose <=> Starch (R02110, EC 2.4.1.18). Catalysed by 1,4-alpha-glucan branching enzyme: glgB (BMF77_03081); 1,4-alpha-glucan branching enzyme: BMF77_03770.

Further reactions
- Starch => D-Glucose 1-phosphate. Starch + Orthophosphate <=> Amylose + D-Glucose 1-phosphate (R02111, EC 2.4.1.1). Catalysed by glycogen phosphorylase: glgP (BMF77_02816); 4-alpha-glucanotransferase: malQ (BMF77_03912).
- D-Glucose 1-phosphate => CDP-glucose. CTP + D-Glucose 1-phosphate <=> Diphosphate + CDP-glucose (R00956, EC 2.7.7.33). Catalysed by glucose-1-phosphate cytidylyltransferase: rfbF (BMF77_00031).
- D-Glucose => D-Glucose 6-phosphate. ATP + D-Glucose <=> ADP + D-Glucose 6-phosphate (R00299, EC 2.7.1.2). Catalysed by glucokinase: glk (BMF77_00652); glucokinase: glkA_1 (BMF77_00720), glkA_2 (BMF77_03017).
- D-Glucose 6-phosphate <=> D-Fructose 6-phosphate (R00771, EC 5.3.1.9). Catalysed by glucose-6-phosphate isomerase: pgi (BMF77_02602).
- Starch <=> Dextrin + Maltose (R02112, EC 3.2.1.1, 3.2.1.133). Catalysed by alpha-amylase: tam (BMF77_03888); cyclomaltodextrinase / maltogenic alpha-amylase / neopullulanase: BMF77_02688, tvaII (BMF77_03031).
- Maltose => D-Glucose + Amylose. Amylose + n D-Glucose <=> n Maltose (R05196, EC 2.4.1.25). Catalysed by 4-alpha-glucanotransferase: malQ.
- Cyclomaltodextrin => Maltodextrin. Cyclomaltodextrin + H2O <=> Maltodextrin (R03122, EC 3.2.1.54). Catalysed by cyclomaltodextrinase / maltogenic alpha-amylase / neopullulanase: BMF77_02688, tvaII.
- Maltodextrin => Maltose. Maltodextrin + H2O <=> Maltose (R11262, EC 3.2.1.1, 3.2.1.133). Catalysed by alpha-amylase: tam; cyclomaltodextrinase / maltogenic alpha-amylase / neopullulanase: BMF77_02688, tvaII.
- UDP-glucose => Sucrose 6'-phosphate. UDP-glucose + D-Fructose 6-phosphate <=> UDP + Sucrose 6'-phosphate (R00766, EC 2.4.1.14). Catalysed by sucrose-phosphate synthase: mfpsA_3 (BMF77_04107).
- Sucrose 6'-phosphate => Sucrose. Sucrose 6'-phosphate + H2O <=> Sucrose + Orthophosphate (R00805, EC 3.1.3.24). Catalysed by sucrose-6-phosphatase: mfppA_1 (BMF77_02685), mfppA_3 (BMF77_04436).
- D-Fructose => D-Fructose 6-phosphate. ATP + D-Fructose <=> ADP + D-Fructose 6-phosphate (R00760, EC 2.7.1.4). Catalysed by fructokinase: iolC (BMF77_01294).
- D-Fructose + UDP-glucose => Sucrose. UDP-glucose + D-Fructose <=> UDP + Sucrose (R00806, EC 2.4.1.13). Catalysed by sucrose synthase: BMF77_00525.

Modules complete in this genome
- Glycogen biosynthesis, glucose-1P => glycogen/starch (M00854)
